Thiamine diphosphate biosynthesis in Pararhizobium antarcticum

Class: Cofactor biosynthesis. Proteins placed by automatic annotation (unreviewed entries).

Sub-pathway: thiamine phosphate from 4-amino-2-methyl-5-diphosphomethylpyrimidine and 4-methyl-5-(2-phosphoethyl)-thiazole
Step 1 of 1: thiamine phosphate synthase (EC 2.5.1.3). Genes: AX760_01030 (A0A657LYK8)
  2-(2-carboxy-4-methylthiazol-5-yl)ethyl phosphate + 4-amino-2-methyl-5-(diphosphooxymethyl)pyrimidine + 2 H(+) = thiamine phosphate + CO2 + diphosphate [RHEA:47848]
  4-methyl-5-(2-phosphooxyethyl)-thiazole + 4-amino-2-methyl-5-(diphosphooxymethyl)pyrimidine + H(+) = thiamine phosphate + diphosphate [RHEA:22328]
  2-[(2R,5Z)-2-carboxy-4-methylthiazol-5(2H)-ylidene]ethyl phosphate + 4-amino-2-methyl-5-(diphosphooxymethyl)pyrimidine + 2 H(+) = thiamine phosphate + CO2 + diphosphate [RHEA:47844]

Not placed at a step:
Member: phosphomethylpyrimidine synthase (EC 4.1.99.17). Genes: thiC (AX760_01010, A0A657M0C2)
  5-amino-1-(5-phospho-beta-D-ribosyl)imidazole + S-adenosyl-L-methionine = 4-amino-2-methyl-5-(phosphooxymethyl)pyrimidine + CO + 5'-deoxyadenosine + formate + L-methionine + 3 H(+) [RHEA:24840]
Member: thiazole synthase (EC 2.8.1.10). Genes: thiG (AX760_01025, A0A657M026)
  [ThiS sulfur-carrier protein]-C-terminal-Gly-aminoethanethioate + 2-iminoacetate + 1-deoxy-D-xylulose 5-phosphate = [ThiS sulfur-carrier protein]-C-terminal Gly-Gly + 2-[(2R,5Z)-2-carboxy-4-methylthiazol-5(2H)-ylidene]ethyl phosphate + 2 H2O + H(+) [RHEA:26297]
Other members. Genes: AX760_01035 (A0A657LZN9), AX760_01015 (A0A657M0D0)
